One subsystem of EMBL GEMs Microlunatus phosphovorus NM 1, a genome-scale metabolic model of Microlunatus phosphovorus NM 1: 10 reactions and 18 genes.
The model file names no subsystems; reactions are grouped by the subsystem or pathway that their identifiers have in BiGG, VMH, KEGG or MetaCyc, so a group may be only a fragment of its pathway.

- Nicotinamide adenine dinucleotide phosphate + D-Serine ⇌ 2-Aminomalonate semialdehyde + H+ + Nicotinamide adenine dinucleotide phosphate - reduced in the cytosol. D-serine dehydrogenase, encoded by WP_013862870.1.
- Nicotinamide adenine dinucleotide phosphate + L-Serine ⇌ 2-Aminomalonate semialdehyde + H+ + Nicotinamide adenine dinucleotide phosphate - reduced in the cytosol. L-serine dehydrogenase (EC 1.1.1.276), encoded by WP_013861820.1 or WP_013862870.1.
- ATP + (R)-Glycerate → D-Glycerate 2-phosphate + ADP + H+ in the cytosol. Glycerate kinase (EC 2.7.1.31), encoded by WP_013862933.1.
- 3-Phospho-D-glycerate + Nicotinamide adenine dinucleotide → 3-Phosphohydroxypyruvate + H+ + Nicotinamide adenine dinucleotide - reduced in the cytosol. Phosphoglycerate dehydrogenase (EC 1.1.1.95), encoded by WP_013863861.1 or WP_013863981.1 or WP_013866114.1 or WP_049804517.1.
- 3-Phosphohydroxypyruvate + L-Glutamate → 2-Oxoglutarate + O-Phospho-L-serine in the cytosol. Phosphoserine transaminase (EC 2.6.1.52), encoded by WP_013865459.1.
- H2O + O-Phospho-L-serine → Phosphate + L-Serine in the cytosol. Phosphoserine phosphatase (L-serine) (EC 3.1.3.3), encoded by WP_013864065.1 or WP_013865643.1.
- L-Serine + 5,6,7,8-Tetrahydrofolate ⇌ Glycine + H2O + 5,10-Methylenetetrahydrofolate in the cytosol. Glycine hydroxymethyltransferase, reversible (EC 2.1.2.1), encoded by WP_041791918.1 or WP_041793265.1.
- Acetyl-CoA + Glycine ⇌ L-2-Amino-3-oxobutanoate + Coenzyme A in the cytosol. Glycine C-acetyltransferase (EC 2.3.1.37), encoded by WP_013865997.1.
- L-Serine → Ammonium + Pyruvate in the cytosol. L-serine deaminase (EC 4.3.1.19), encoded by WP_013861674.1 or WP_013862966.1 or WP_013865315.1.
- Nicotinamide adenine dinucleotide + L-Threonine → L-2-Amino-3-oxobutanoate + H+ + Nicotinamide adenine dinucleotide - reduced in the cytosol. L-threonine dehydrogenase (EC 1.1.1.103), encoded by WP_013864564.1 or WP_041790594.1.

Genes: WP_013862870.1, WP_041791918.1, WP_041793265.1, WP_013865997.1, WP_013862933.1, WP_013861820.1, WP_013863861.1, WP_013863981.1, WP_013866114.1, WP_049804517.1, WP_013865459.1, WP_013864065.1, WP_013865643.1, WP_013861674.1, WP_013862966.1, WP_013865315.1, WP_013864564.1, WP_041790594.1

Subsystem: Glycine and Serine Metabolism